EMBL GEMs Mailhella massiliensis Marseille P3199: Nucleotide Metabolism
Organism: Mailhella massiliensis Marseille P3199
3 reactions and 3 genes.
The model file names no subsystems; reactions are grouped by the subsystem or pathway that their identifiers have in BiGG, VMH, KEGG or MetaCyc, so a group may be only a fragment of its pathway.

1. Adenylate kinase (Inorganic triphosphate) (ADK2), EC 2.7.4.3
   AMP + Inorganic triphosphate <-> ADP + Diphosphate  (cytosol)
   Genes: WP_077073524.1

2. CMP deaminase (CMPDAi), EC 3.5.4.12
   CMP + H+ + H2O -> Ammonium + UMP  (cytosol)
   Genes: WP_083717322.1

3. CTP synthase  NH3 (CTPS1), EC 6.3.4.2
   ATP + Ammonium + UTP -> ADP + CTP + 2 H+ + Phosphate  (cytosol)
   Genes: WP_077071675.1

Genes: WP_077073524.1, WP_083717322.1, WP_077071675.1